(R)-pantothenate biosynthesis in Ophiocordyceps polyrhachis-furcata BCC 54312

Class: Cofactor biosynthesis. Proteins placed by automatic annotation (unreviewed entries).

Sub-pathway: (R)-pantoate from 3-methyl-2-oxobutanoate
Step 1 of 2: 3-methyl-2-oxobutanoate hydroxymethyltransferase (EC 2.1.2.11). Genes: L249_8601 (A0A367L6U5)
  (6R)-5,10-methylene-5,6,7,8-tetrahydrofolate + 3-methyl-2-oxobutanoate + H2O = 2-dehydropantoate + (6S)-5,6,7,8-tetrahydrofolate [RHEA:11824]

Sub-pathway: (R)-pantothenate from (R)-pantoate and beta-alanine
Step 1 of 1: pantoate--beta-alanine ligase (AMP-forming) (EC 6.3.2.1). Genes: L249_4975 (A0A367L3Q3)
  (R)-pantoate + beta-alanine + ATP = (R)-pantothenate + AMP + diphosphate + H(+) [RHEA:10912]
